A KEGG organism pathway
Organism: Xiamenia xianingshaonis (Prokaryotes > Bacteria > Actinomycetota > Xiamenia)
The steps and any description are KEGG's general ones. This genome's genes are matched to them by orthology.

Reaction sequence 1 (genes listed for only part of it):
(1) 5-Phospho-alpha-D-ribose 1-diphosphate <=> 1-(5-Phospho-D-ribosyl)-ATP. Reaction R01071. No gene is listed for this step.
(2) 1-(5-Phospho-D-ribosyl)-ATP => Phosphoribosyl-AMP. Reaction R04035. No gene is listed for this step.
(3) Phosphoribosyl-AMP => 5-(5-Phospho-D-ribosylaminoformimino)-1-(5-phosphoribosyl)-imidazole-4-carboxamide. Phosphoribosyl-AMP + H2O <=> 5-(5-Phospho-D-ribosylaminoformimino)-1-(5-phosphoribosyl)-imidazole-4-carboxamide (R04037, EC 3.5.4.19). Catalysed by phosphoribosyl-AMP cyclohydrolase: hisI (J7S26_02090).
(4) 5-(5-Phospho-D-ribosylaminoformimino)-1-(5-phosphoribosyl)-imidazole-4-carboxamide <=> N-(5'-Phospho-D-1'-ribulosylformimino)-5-amino-1-(5''-phospho-D-ribosyl)-4-imidazolecarboxamide (R04640, EC 5.3.1.16). Catalysed by phosphoribosylformimino-5-aminoimidazole carboxamide ribotide isomerase: hisA (J7S26_02080).
(5) N-(5'-Phospho-D-1'-ribulosylformimino)-5-amino-1-(5''-phospho-D-ribosyl)-4-imidazolecarboxamide => D-erythro-1-(Imidazol-4-yl)glycerol 3-phosphate. N-(5'-Phospho-D-1'-ribulosylformimino)-5-amino-1-(5''-phospho-D-ribosyl)-4-imidazolecarboxamide + L-Glutamine <=> D-erythro-1-(Imidazol-4-yl)glycerol 3-phosphate + 1-(5'-Phosphoribosyl)-5-amino-4-imidazolecarboxamide + L-Glutamate (R04558, EC 4.3.2.10). Catalysed by imidazole glycerol-phosphate synthase subunit HisF: hisF (J7S26_02085); imidazole glycerol-phosphate synthase subunit HisH: hisH (J7S26_02075).
(6) D-erythro-1-(Imidazol-4-yl)glycerol 3-phosphate => 3-(Imidazol-4-yl)-2-oxopropyl phosphate. D-erythro-1-(Imidazol-4-yl)glycerol 3-phosphate <=> 3-(Imidazol-4-yl)-2-oxopropyl phosphate + H2O (R03457, EC 4.2.1.19). Catalysed by imidazoleglycerol-phosphate dehydratase: hisB (J7S26_02070).
(7) 3-(Imidazol-4-yl)-2-oxopropyl phosphate <=> L-Histidinol phosphate. Reaction R03243. No gene is listed for this step.
(8) L-Histidinol phosphate => L-Histidinol. Reaction R03013. No gene is listed for this step.
(9) L-Histidinol => L-Histidinal. L-Histidinol + NAD+ <=> L-Histidinal + NADH + H+ (R03012, EC 1.1.1.23). Catalysed by histidinol dehydrogenase: hisD (J7S26_02060).
(10) L-Histidinal => L-Histidine. L-Histidinal + H2O + NAD+ <=> L-Histidine + NADH + H+ (R01163, EC 1.1.1.23). Catalysed by histidinol dehydrogenase: hisD.

This pathway is Histidine metabolism - Xiamenia xianingshaonis.
KEGG pathway ebz00340
Class: Metabolism > Amino acid metabolism
